Lyases: carbon-oxygen lyases (EC 4.2) in the metabolic network rhea_YEAST of Saccharomyces cerevisiae (strain ATCC 204508 / S288c) (Baker's yeast)

- carbonic anhydrase: hydrogencarbonate + H(+) <=> CO2 + H2O [generic compartment 1]. Genes: NCE103. EC 4.2.1.1
- homoaconitate hydratase: cis-homoaconitate + H2O <=> (2R,3S)-homoisocitrate [generic compartment 1]. Genes: LYS4. EC 4.2.1.36
- imidazoleglycerol-phosphate dehydratase: D-erythro-1-(imidazol-4-yl)glycerol 3-phosphate <=> 3-(imidazol-4-yl)-2-oxopropyl phosphate + H2O [generic compartment 1]. Genes: HIS3. EC 4.2.1.19
- porphobilinogen synthase: H(+) + porphobilinogen + 2 H2O <=> 2 5-aminolevulinate [generic compartment 1]. Genes: HEM2. EC 4.2.1.24
- 4a-hydroxytetrahydrobiopterin dehydratase: (4aS,6R)-4a-hydroxy-L-erythro-5,6,7,8-tetrahydrobiopterin <=> (6R)-L-erythro-6,7-dihydrobiopterin + H2O [generic compartment 1]. Genes: MCO14. EC 4.2.1.96
- threonine synthase: O-phospho-L-homoserine + H2O <=> L-threonine + phosphate [generic compartment 1]. Genes: THR4. EC 4.2.3.1
- uroporphyrinogen-III synthase: uroporphyrinogen III + H2O <=> hydroxymethylbilane [generic compartment 1]. Genes: HEM4. EC 4.2.1.75
- ATP-dependent NAD(P)H-hydrate dehydratase: ADP + NADH + H(+) + phosphate <=> ATP + (6S)-NADHX [generic compartment 1]. Genes: NNR2. EC 4.2.1.93
- cyanamide hydratase: urea <=> cyanamide + H2O [generic compartment 1]. Genes: DDI2 or DDI3. EC 4.2.1.69
- 3-isopropylmalate dehydratase: (2S)-2-isopropylmalate <=> (2R,3S)-3-isopropylmalate [generic compartment 1]. Genes: LEU1. EC 4.2.1.33
- ATP-dependent NAD(P)H-hydrate dehydratase: ADP + NADPH + H(+) + phosphate <=> ATP + (6S)-NADPHX [generic compartment 1]. Genes: NNR2. EC 4.2.1.93
- very-long-chain (3R)-3-hydroxyacyl-CoA dehydratase: (3R)-hydroxyeicosanoyl-CoA <=> (2E)-eicosenoyl-CoA + H2O [generic compartment 1]. Genes: PHS1. EC 4.2.1.134
- very-long-chain (3R)-3-hydroxyacyl-CoA dehydratase: (3R)-hydroxytetracosanoyl-CoA <=> (2E)-tetracosenoyl-CoA + H2O [generic compartment 1]. Genes: PHS1. EC 4.2.1.134
- methylthioribulose 1-phosphate dehydratase: 5-methylsulfanyl-2,3-dioxopentyl phosphate + H2O <=> 5-(methylsulfanyl)-D-ribulose 1-phosphate [generic compartment 1]. Genes: MDE1. EC 4.2.1.109
- very-long-chain (3R)-3-hydroxyacyl-CoA dehydratase: (3R)-hydroxydocosanoyl-CoA <=> (2E)-docosenoyl-CoA + H2O [generic compartment 1]. Genes: PHS1. EC 4.2.1.134
- prephenate dehydratase: CO2 + 3-phenylpyruvate + H2O <=> H(+) + prephenate [generic compartment 1]. Genes: PHA2. EC 4.2.1.51
- 3-dehydroquinate synthase: 7-phospho-2-dehydro-3-deoxy-D-arabino-heptonate <=> 3-dehydroquinate + phosphate [generic compartment 1]. Genes: ARO1. EC 4.2.3.4
- 3-dehydroquinate dehydratase: 3-dehydroshikimate + H2O <=> 3-dehydroquinate [generic compartment 1]. Genes: ARO1. EC 4.2.1.10
- 3-hydroxyacyl-[acyl-carrier-protein] dehydratase: a (2E)-enoyl-[ACP] + H2O <=> a (3R)-hydroxyacyl-[ACP] [generic compartment 1]. Genes: FAS1. EC 4.2.1.59
- enoyl-CoA hydratase 2: a (2E)-enoyl-CoA + H2O <=> a (3R)-3-hydroxyacyl-CoA [generic compartment 1]. Genes: FOX2. EC 4.2.1.119
- very-long-chain (3R)-3-hydroxyacyl-CoA dehydratase: a (3R)-3-hydroxyacyl-CoA <=> a very-long-chain (2E)-enoyl-CoA + H2O [generic compartment 1]. Genes: PHS1. EC 4.2.1.134
- very-long-chain (3R)-3-hydroxyacyl-CoA dehydratase: (2E)-hexacosenoyl-CoA + H2O <=> (3R)-hydroxyhexacosanoyl-CoA [generic compartment 1]. Genes: PHS1. EC 4.2.1.134
- aconitate hydratase: citrate <=> D-threo-isocitrate [generic compartment 1]. Genes: ACO1. EC 4.2.1.3
- enoyl-CoA hydratase: (2E)-hexadecenoyl-CoA + H2O <=> (3R)-hydroxyhexadecanoyl-CoA [generic compartment 1]. Genes: PHS1. EC 4.2.1.17
- DNA-(apurinic or apyrimidinic site) lyase: a 5'-end 5'-phospho-2'-deoxyribonucleoside-DNA + a 3'-end 2'-deoxyribonucleotide-(2,3-dehydro-2,3-deoxyribose 5'-phosphate)-DNA <=> 2'-deoxyribonucleotide-(2'-deoxyribose 5'-phosphate)-2'-deoxyribonucleotide-DNA [generic compartment 1]. Genes: NTG1 or NTG2 or OGG1. EC 4.2.99.18
- D-lactate dehydratase: (R)-lactate + H(+) <=> methylglyoxal + H2O [generic compartment 1]. Genes: HSP31 or HSP32 or HSP33 or SNO4. EC 4.2.1.130
- methanogen homoaconitase: (2R)-homocitrate <=> cis-homoaconitate + H2O [generic compartment 1]. Genes: ACO2. EC 4.2.1.114
- 2-methylcitrate dehydratase: (2S,3S)-2-methylcitrate <=> 2-methyl-cis-aconitate + H2O [generic compartment 1]. Genes: PDH1. EC 4.2.1.79
- tryptophan synthase: L-tryptophan + D-glyceraldehyde 3-phosphate + H2O <=> (1S,2R)-1-C-(indol-3-yl)glycerol 3-phosphate + L-serine [generic compartment 1]. Genes: TRP5. EC 4.2.1.20
- cystathionine beta-synthase: L-homocysteine + L-serine <=> L,L-cystathionine + H2O [generic compartment 1]. Genes: CYS4. EC 4.2.1.22
- enoyl-CoA hydratase 2: (2E)-octadecenoyl-CoA + H2O <=> (3R)-hydroxyoctadecanoyl-CoA [generic compartment 1]. Genes: PHS1. EC 4.2.1.119
- dihydroxy-acid dehydratase: (2R,3R)-2,3-dihydroxy-3-methylpentanoate <=> (S)-3-methyl-2-oxopentanoate + H2O [generic compartment 1]. Genes: ILV3. EC 4.2.1.9
- fumarate hydratase: (S)-malate <=> fumarate + H2O [generic compartment 1]. Genes: FUM1. EC 4.2.1.2
- chorismate synthase: 5-O-(1-carboxyvinyl)-3-phosphoshikimate <=> chorismate + phosphate [generic compartment 1]. Genes: ARO2. EC 4.2.3.5
- dihydroxy-acid dehydratase: 3-methyl-2-oxobutanoate + H2O <=> (2R)-2,3-dihydroxy-3-methylbutanoate [generic compartment 1]. Genes: ILV3. EC 4.2.1.9
- phosphopyruvate hydratase: (2R)-2-phosphoglycerate <=> phosphoenolpyruvate + H2O [generic compartment 1]. Genes: ENO1 or ENO2 or ERR1 or ERR2 or ERR3. EC 4.2.1.11
